Organism: Gelidibacter gilvus. Proteins placed by automatic annotation (unreviewed entries).

Sub-pathway: heme A from heme O
Step 1 of 1: heme a synthase (EC 1.17.99.9). Genes: ctaA (ESZ48_07700, A0A4Q0XIA6)
  Fe(II)-heme o + 2 A + H2O = Fe(II)-heme a + 2 AH2 [RHEA:63388]

Pathway: heme A biosynthesis (porphyrin-containing compound metabolism) in Gelidibacter gilvus.
